Glyoxylate and dicarboxylate metabolism - Microcystis viridis
KEGG pathway mvz00630
Organism: Microcystis viridis (Prokaryotes > Bacteria > Cyanobacteriota > Microcystis)
The steps and any description are KEGG's general ones. This genome's genes are matched to them by orthology.
Class: Metabolism > Carbohydrate metabolism

Glyoxylate cycle (module M00012, partly present)
Step 1: Acetyl-CoA + Oxaloacetate <=> Citrate. Citrate + CoA <=> Acetyl-CoA + H2O + Oxaloacetate (R00351, EC 2.3.3.1, 2.3.3.5). Catalysed by citrate synthase: myaer102_40070.
Step 2: Citrate <=> cis-Aconitate. Citrate <=> cis-Aconitate + H2O (R01325, EC 4.2.1.3). Catalysed by aconitate hydratase 2 / 2-methylisocitrate dehydratase: myaer102_33390.
Step 3: cis-Aconitate <=> Isocitrate. Isocitrate <=> cis-Aconitate + H2O (R01900, EC 4.2.1.3). Catalysed by aconitate hydratase 2 / 2-methylisocitrate dehydratase: myaer102_33390.
Step 4: Isocitrate => Glyoxylate. Reaction R00479. No gene is listed for this step.
Step 5: Acetyl-CoA + Glyoxylate => (S)-Malate. Reaction R00472 or R00473 then R10612. No gene is listed for this step.
Step 6: (S)-Malate <=> Oxaloacetate. (S)-Malate + NAD+ <=> Oxaloacetate + NADH + H+ (R00342, EC 1.1.1.37). Catalysed by malate dehydrogenase: myaer102_43880.

Further reactions
- Acetyl-CoA => Acetoacetyl-CoA. 2 Acetyl-CoA <=> CoA + Acetoacetyl-CoA (R00238, EC 2.3.1.9). Catalysed by acetyl-CoA C-acetyltransferase: phaA (myaer102_23300).
- Acetoacetyl-CoA => (R)-3-Hydroxybutanoyl-CoA. (R)-3-Hydroxybutanoyl-CoA + NADP+ <=> Acetoacetyl-CoA + NADPH + H+ (R01977, EC 1.1.1.36). Catalysed by acetoacetyl-CoA reductase: phaB (myaer102_23290).
- D-Ribulose 1,5-bisphosphate => 2-Phosphoglycolate + 3-Phospho-D-glycerate. D-Ribulose 1,5-bisphosphate + Oxygen <=> 3-Phospho-D-glycerate + 2-Phosphoglycolate (R03140, EC 4.1.1.39). Catalysed by ribulose-bisphosphate carboxylase large chain: rbcL (myaer102_21270); ribulose-bisphosphate carboxylase small chain: rbcS (myaer102_21250).
- 2-Phosphoglycolate => Glycolate. 2-Phosphoglycolate + H2O <=> Glycolate + Orthophosphate (R01334, EC 3.1.3.18). Catalysed by phosphoglycolate phosphatase: myaer102_33370, myaer102_23700.
- Glycolate + Oxygen <=> Glyoxylate + Hydrogen peroxide (R00475, EC 1.1.3.15). Catalysed by glycolate dehydrogenase FAD-linked subunit: glcD (myaer102_25320); glycolate dehydrogenase FAD-binding subunit: glcE (myaer102_18440); glycolate dehydrogenase iron-sulfur subunit: glcF (myaer102_18430).
- Glycine => L-Serine. 5,10-Methylenetetrahydrofolate + Glycine + H2O <=> Tetrahydrofolate + L-Serine (R00945, EC 2.1.2.1). Catalysed by glycine hydroxymethyltransferase: glyA (myaer102_13600).
- D-Glycerate => 3-Phospho-D-glycerate. ATP + D-Glycerate <=> ADP + 3-Phospho-D-glycerate (R01514, EC 2.7.1.31). Catalysed by D-glycerate 3-kinase: myaer102_53610.
- Glycine => Ammonia. Glycine + Tetrahydrofolate + NAD+ <=> 5,10-Methylenetetrahydrofolate + Ammonia + CO2 + NADH + H+ (R01221, EC 1.4.1.27). Catalysed by glycine cleavage system P protein (glycine dehydrogenase): myaer102_13760; dihydrolipoyl dehydrogenase: myaer102_23670; glycine cleavage system T protein (aminomethyltransferase): myaer102_31210; glycine cleavage system H protein: myaer102_07900.
- Glycolate => Glyoxylate. Glycolate + Acceptor <=> Glyoxylate + Reduced acceptor (R00476, EC 1.1.99.14). Catalysed by glycolate dehydrogenase FAD-linked subunit: glcD; glycolate dehydrogenase FAD-binding subunit: glcE; glycolate dehydrogenase iron-sulfur subunit: glcF.
- L-Glutamate => L-Glutamine. ATP + L-Glutamate + Ammonia <=> ADP + Orthophosphate + L-Glutamine (R00253, EC 6.3.1.2). Catalysed by glutamine synthetase: glnN (myaer102_43480), glnA (myaer102_52460).
- L-Glutamine + 2-Oxoglutarate => L-Glutamate. 2 L-Glutamate + 2 Oxidized ferredoxin <=> L-Glutamine + 2-Oxoglutarate + 2 Reduced ferredoxin + 2 H+ (R00021, EC 1.4.7.1). Catalysed by glutamate synthase (ferredoxin): glsF (myaer102_05130), gltB (myaer102_42050).
- Acetate => Acetyl-CoA. ATP + Acetate + CoA <=> AMP + Diphosphate + Acetyl-CoA (R00235, EC 6.2.1.1). Catalysed by acetyl-CoA synthetase: myaer102_31490.
- N-Formylderivatives => Formate. 10-Formyltetrahydrofolate + H2O <=> Formate + Tetrahydrofolate (R00944, EC 3.5.1.10). Catalysed by formyltetrahydrofolate deformylase: purU (myaer102_25780).

Modules complete in this genome
- Glycine cleavage system (M00621)
